Organism: Sporisorium graminicola. Proteins placed by automatic annotation (unreviewed entries).

Member. Genes: EX895_004158 (A0A4U7KR24)
  L-threonyl-[protein] + ATP = O-phospho-L-threonyl-[protein] + ADP + H(+) [RHEA:46608]
Member: tRNA carboxymethyluridine synthase (EC 2.3.1.311). Genes: EX895_000488 (A0A4U7L121)
  uridine(34) in tRNA + acetyl-CoA + S-adenosyl-L-methionine + H2O = 5-(carboxymethyl)uridine(34) in tRNA + 5'-deoxyadenosine + L-methionine + CoA + 2 H(+) [RHEA:61020]
Other members. Genes: EX895_006171 (A0A4U7KLJ4), NCS2 (EX895_004928, A0A4U7KPF4), URM1 (EX895_005067, A0A4U7KTC6), EX895_002757 (A0A4U7KUT2), NCS6 (EX895_001652, A0A4U7KWM9), EX895_000191 (A0A4U7KZG3), EX895_000955 (A0A4U7L2I5)

Pathway: 5-methoxycarbonylmethyl-2-thiouridine-tRNA biosynthesis (trna modification) in Sporisorium graminicola.
